Organism: Alkalibaculum bacchi. Proteins placed by automatic annotation (unreviewed entries).

Sub-pathway: L-tryptophan from chorismate
Step 1 of 5: anthranilate synthase (EC 4.1.3.27). Genes: trpE (DES36_10569, A0A366IB70)
  chorismate + L-glutamine = anthranilate + pyruvate + L-glutamate + H(+) [RHEA:21732]
Step 2 of 5: anthranilate phosphoribosyltransferase (EC 2.4.2.18). Genes: trpD (DES36_10567, A0A366ICQ7)
  N-(5-phospho-beta-D-ribosyl)anthranilate + diphosphate = 5-phospho-alpha-D-ribose 1-diphosphate + anthranilate [RHEA:11768]
Step 3 of 5: phosphoribosylanthranilate isomerase (EC 5.3.1.24). Genes: trpF (DES36_10565, A0A366I9Y3)
  N-(5-phospho-beta-D-ribosyl)anthranilate = 1-(2-carboxyphenylamino)-1-deoxy-D-ribulose 5-phosphate [RHEA:21540]
Step 4 of 5: indole-3-glycerol-phosphate synthase (EC 4.1.1.48). Genes: trpC (DES36_10566, A0A366IAC3)
  1-(2-carboxyphenylamino)-1-deoxy-D-ribulose 5-phosphate + H(+) = (1S,2R)-1-C-(indol-3-yl)glycerol 3-phosphate + CO2 + H2O [RHEA:23476]
Step 5 of 5: tryptophan synthase (EC 4.2.1.20). Genes: trpA (DES36_10563, A0A366IC74), trpB (DES36_10564, A0A366IC89)
  (1S,2R)-1-C-(indol-3-yl)glycerol 3-phosphate + L-serine = D-glyceraldehyde 3-phosphate + L-tryptophan + H2O [RHEA:10532]

Pathway: L-tryptophan biosynthesis (amino-acid biosynthesis) in Alkalibaculum bacchi.
